MapMan bin: Photosynthesis > photophosphorylation > photosystem II > photosynthetic acclimation > regulatory acetylation > lysine acetyltransferase (NSI)
Species: Lolium perenne
Database: MapMan bin assignment (PLAZA 5.0)
Identifier: 1.1.1.5.2.1
Parent bin: Photosynthesis > photophosphorylation > photosystem II > photosynthetic acclimation > regulatory acetylation

Genes assigned to this bin (1):
- V3.Lp_chr1_0G14322
